# Apoptosis - multiple species - Battus philenor (pipe-vine swallowtail)
KEGG pathway bphi04215
Organism: Battus philenor (pipe-vine swallowtail) (Eukaryotes > Animals > Insects > Lepidoptera)
The steps and any description are KEGG's general ones. This genome's genes are matched to them by orthology.
Class: Cellular Processes > Cell growth and death

Interactions and regulation (reference wiring, genes placed by orthology)
- Key: -> activation, -| inhibition, => induced expression, =| repressed expression, --- binding, -+- dissociation, ..> indirect effect, -/- lost interaction, ... state change.
- Fadd -> Dredd
- Dredd -> ICE/Caspase1
- HtrA2 -| Diap2
- Diap2 -| ICE/Caspase1
- Septin4 -| Diap2
- 137918707 [CYC] -> Apaf-1
- wgn -> bsk (indirect effect)
- bsk -> Apaf-1 (indirect effect)
- Apaf-1 -> Dronc
- Dronc -> ICE/Caspase1
- 137921920 [BUFFY] -| Apaf-1 (indirect effect)
- Iap -| ICE/Caspase1
- Iap -| Dronc (ubiquitination)

Genes
- Fadd (137931295): (RefSeq) fas-associated death domain protein [K02373]
- Dredd (137930222): (RefSeq) caspase-8 [K04398; EC 3.4.22.61]
- ICE (137922209): caspase-3-like [K04397; EC 3.4.22.60]
- Caspase1 (137930645): (RefSeq) caspase-1 [K04397; EC 3.4.22.60]
- 137918707: cytochrome c [K08738]
- Apaf-1 (137918444): (RefSeq) uncharacterized protein Dark isoform X1 [K02084]
- HtrA2 (137925862): serine protease HTRA2, mitochondrial-like [K08669; EC 3.4.21.108]
- Septin4 (137933131): (RefSeq) septin-2 isoform X1 [K16943]
- Diap2 (137918391): death-associated inhibitor of apoptosis 2-like [K16060]
- wgn (137928717): (RefSeq) tumor necrosis factor receptor superfamily member wengen [K16679]
- bsk (137919069): (RefSeq) stress-activated protein kinase JNK isoform X1 [K04440; EC 2.7.11.24]
- Dronc (137930275): (RefSeq) caspase Dronc [K20009; EC 3.4.22.-]
- 137921920: uncharacterized protein [K20017]
- Iap (137918392): death-associated inhibitor of apoptosis 1-like isoform X1 [K16061]
- Atg6 (137924938): (RefSeq) beclin-1-like protein [K08334]
- Bruce (137919728): (RefSeq) baculoviral IAP repeat-containing protein 6 isoform X1 [K10586; EC 2.3.2.23]
